Ribosome - Lentisphaerota bacterium zth2
KEGG pathway lbv03010
Organism: Lentisphaerota bacterium zth2 (Prokaryotes > Bacteria > Lentisphaerota > unclassified Lentisphaerota)
Genes are placed on KEGG's reference pathway by orthology. The organism may not use every step.
Only part of this genome's gene assignments is listed here.
Class: Genetic Information Processing > Translation

Genes
- rplK (JYG24_06820): large subunit ribosomal protein L11 [K02867]
- rplM (JYG24_08380): 50S ribosomal protein L13 [K02871]
- rplN (JYG24_10745): large subunit ribosomal protein L14 [K02874]
- rplO (JYG24_10785): large subunit ribosomal protein L15 [K02876]
- rplP (JYG24_10730): large subunit ribosomal protein L16 [K02878]
- rplQ (JYG24_07585): large subunit ribosomal protein L17 [K02879]
- rplT (JYG24_10160): large subunit ribosomal protein L20 [K02887]
- rplU (JYG24_11685): large subunit ribosomal protein L21 [K02888]
- rplV (JYG24_10720): large subunit ribosomal protein L22 [K02890]
- rplW (JYG24_06760): large subunit ribosomal protein L23 [K02892]
- JYG24_08005: 50S ribosomal protein L25 [K02897]
- rpmA (JYG24_04885): large subunit ribosomal protein L27 [K02899]
- rpmB (JYG24_05360): large subunit ribosomal protein L28 [K02902]
- rpmC (JYG24_10735): large subunit ribosomal protein L29 [K02904]
- rplC (JYG24_06770): large subunit ribosomal protein L3 [K02906]
- rpmE (JYG24_05665): large subunit ribosomal protein L31 [K02909]
- rpmF (JYG24_07535): large subunit ribosomal protein L32 [K02911]
- rpmG (JYG24_06840): large subunit ribosomal protein L33 [K02913]
- rpmH (JYG24_06625): large subunit ribosomal protein L34 [K02914]
- rpmI (JYG24_10155): large subunit ribosomal protein L35 [K02916]
- rpmJ (JYG24_07605): large subunit ribosomal protein L36 [K02919]
- rplE (JYG24_10755): large subunit ribosomal protein L5 [K02931]
- rplL (JYG24_06805): large subunit ribosomal protein L7/L12 [K02935]
- rpsK (JYG24_07595): small subunit ribosomal protein S11 [K02948]
- rpsM (JYG24_07600): small subunit ribosomal protein S13 [K02952]
- rpsO (JYG24_13010): small subunit ribosomal protein S15 [K02956]
- rpsP (JYG24_10120): small subunit ribosomal protein S16 [K02959]
- rpsQ (JYG24_10740): small subunit ribosomal protein S17 [K02961]
- rpsS (JYG24_06750): small subunit ribosomal protein S19 [K02965]
- rpsB (JYG24_08250): small subunit ribosomal protein S2 [K02967]
- rpsU (JYG24_06485): small subunit ribosomal protein S21 [K02970]
- rpsC (JYG24_10725): small subunit ribosomal protein S3 [K02982]
- rpsD (JYG24_12730): small subunit ribosomal protein S4 [K02986]
- rpsE (JYG24_10780): small subunit ribosomal protein S5 [K02988]
- rpsF (JYG24_07995): small subunit ribosomal protein S6 [K02990]
- rpsG (JYG24_06785): small subunit ribosomal protein S7 [K02992]
- rpsH (JYG24_10765): small subunit ribosomal protein S8 [K02994]
- rpsI (JYG24_08385): small subunit ribosomal protein S9 [K02996]
